A KEGG organism pathway
Organism: Empidonax traillii (willow flycatcher) (Eukaryotes > Animals > Birds > Passeriformes)
Genes are placed on KEGG's reference pathway by orthology. The organism may not use every step.

## Interactions and regulation (reference wiring, genes placed by orthology)
* Erastin inhibits SLC7A11/114056174 [SLC7A11].
* Sorafenib (USAN/INN) inhibits SLC7A11/114056174 [SLC7A11].
* L-Glutamate inhibits SLC7A11/114056174 [SLC7A11].
* Sulfasalazine (USP/INN) inhibits SLC7A11/114056174 [SLC7A11].
* RSL3 inhibits GPX4.
* Fe3+ binds 114054850 [TF].
* 114054850 [TF] binds TFRC.
* TFRC binds 114054850 [TF].
* PCBP2 binds Fe2+.
* VDAC2/VDAC3 indirectly activates Hydroxyl radical/Hydrogen peroxide.
* CYBB indirectly activates Hydroxyl radical/Hydrogen peroxide.
* Fe3+ binds FTH1/114072656 [FTH1].
* NCOA4 binds FTH1/114072656 [FTH1].

## Genes
* HMOX1 (114055441): heme oxygenase 1 [K00510; EC 1.14.14.18]
* FTH1 (114067857): ferritin heavy chain [K00522; EC 1.16.3.1]
* 114072656: ferritin heavy chain [K00522; EC 1.16.3.1]
* SAT1 (114057654): diamine N-acetyltransferase [K00657; EC 2.3.1.57]
* ACSL1 (114055576): long-chain-fatty-acid--CoA ligase 1 [K01897; EC 6.2.1.3]
* ACSL5 (114057393): long-chain-fatty-acid--CoA ligase 5 [K01897; EC 6.2.1.3]
* ACSL4 (114059693): long-chain-fatty-acid--CoA ligase 4 isoform X1 [K01897; EC 6.2.1.3]
* ACSL6 (114065700): long-chain-fatty-acid--CoA ligase 6 isoform X1 [K01897; EC 6.2.1.3]
* ACSL3 (114067625): long-chain-fatty-acid--CoA ligase 3 [K01897; EC 6.2.1.3]
* GPX4 (114066400): phospholipid-hydroperoxide glutathione peroxidase [K05361; EC 1.11.1.12]
* PRNP (114070395): prion protein [K05634]
* TFRC (114057584): transferrin receptor [K06503]
* ATG7 (114059218): ubiquitin-like modifier-activating enzyme ATG7 isoform X1 [K08337]
* ATG5 (114063136): autophagy protein 5 isoform X1 [K08339]
* NCOA4 (114063582): nuclear receptor coactivator 4 [K09289]
* STEAP3 (114063086): metalloreductase STEAP3 isoform X1 [K10142; EC 1.16.1.-]
* MAP1LC3C (114059166): microtubule-associated proteins 1A\/1B light chain 3C [K10435]
* MAP1LC3B (114060731): microtubule-associated proteins 1A\/1B light chain 3B isoform X1 [K10435]
* MAP1LC3A (114070957): microtubule-associated proteins 1A\/1B light chain 3A [K10435]
* GCLC (114064888): glutamate--cysteine ligase catalytic subunit [K11204; EC 6.3.2.2]
* GCLM (114055630): glutamate--cysteine ligase regulatory subunit [K11205]
* PCBP2 (114072808): poly(rC)-binding protein 2 [K13162]
* LPCAT3 (114058147): lysophospholipid acyltransferase 5 [K13515; EC 2.3.1.23, 2.3.1.-]
* CP (114061400): ceruloplasmin [K13624; EC 1.16.3.1]
* 114056174: cystine/glutamate transporter-like isoform X1 [K13869]
* SLC7A11 (114058393): cystine/glutamate transporter isoform X1 [K13869]
* SLC40A1 (114068500): solute carrier family 40 member 1 [K14685]
* SLC39A8 (114068167): zinc transporter ZIP8 isoform X1 [K14714]
* SLC39A14 (114070079): zinc transporter ZIP14 isoform X1 [K14720]
* 114054850: transferrin [K14736]
* VDAC2 (114055910): voltage-dependent anion-selective channel protein 2 [K15040]
* VDAC3 (114066445): voltage-dependent anion-selective channel protein 3 isoform X1 [K15041]
* 114071818: natural resistance-associated macrophage protein 2-like [K21398]
* CYBB (114058998): cytochrome b-245 heavy chain [K21421; EC 1.-.-.-]
* GSS (114057265): glutathione synthetase [K21456; EC 6.3.2.3]

This pathway is Ferroptosis - Empidonax traillii (willow flycatcher).
KEGG pathway etl04216
Class: Cellular Processes > Cell growth and death
